Organism: Cucumis sativus
Source: MapMan bin assignment (MapMan store resource 536)

Genes assigned to this bin (6):
csav3_3g045360 csav3_5g039820 csav3_5g039830 csav3_6g012900 csav3_6g036420 csav3_6g046450

MapMan bin: Cell wall organisation > hemicellulose > heteromannan > modification and degradation > endo-beta-1,4-mannanase
Identifier: 21.2.3.2.2
Parent bin: Cell wall organisation > hemicellulose > heteromannan > modification and degradation
